Organism: Candidatus Neptunochlamydia REUL1, genome GCF_963457595.1 (Chlamydiota); 2 of 2 orthologous groups of one pathway present.

- AdhE, Succinate-semialdehyde dehydrogenase (COG1012; EC 1.2.1.16): R2I63_RS02945 (WP_316358647.1, 485 aa), R2I63_RS06195 (WP_316355873.1, 1206 aa)
  (1) succinate semialdehyde + NADP(+) + H2O = succinate + NADPH + 2 H(+). (2) succinate semialdehyde + NAD(+) + H2O = succinate + NADH + 2 H(+)
- PutA, Proline dehydrogenase (COG0506; EC 1.5.5.2): R2I63_RS06195 (WP_316355873.1, 1206 aa)
  L-proline + a quinone = (S)-1-pyrroline-5-carboxylate + a quinol + H(+)

Pathway or system: Proline degradation.
